MapMan bin: Cell cycle organisation > mitosis and meiosis > meiotic recombination > meiotic initiation > chromosome axis protein (ASY4)
Species: Ananas comosus
Database: MapMan bin assignment (PLAZA 5.0)
Identifier: 13.3.5.1.6
Parent bin: Cell cycle organisation > mitosis and meiosis > meiotic recombination > meiotic initiation

Genes assigned to this bin (1):
- LOC109710644 (uncharacterized LOC109710644)
